A KEGG organism pathway
Organism: Microbacterium foliorum (Prokaryotes > Bacteria > Actinomycetota > Microbacterium)
The steps and any description are KEGG's general ones. This genome's genes are matched to them by orthology.

Reactions:
1-Acyl-sn-glycerol 3-phosphate => Phosphatidate. Phosphatidate + CoA <=> 1-Acyl-sn-glycerol 3-phosphate + Acyl-CoA (R02241, EC 2.3.1.51). Catalysed by 1-acyl-sn-glycerol-3-phosphate acyltransferase: DXT68_06705, DXT68_10590.
sn-Glycerol 3-phosphate => Glycerol. sn-Glycerol 3-phosphate + H2O <=> Glycerol + Orthophosphate (R00841, EC 3.1.3.21). Catalysed by glycerol-1-phosphatase: DXT68_10915.
Glycerol => sn-Glycerol 3-phosphate. ATP + Glycerol <=> ADP + sn-Glycerol 3-phosphate (R00847, EC 2.7.1.30). Catalysed by glycerol kinase: glpK (DXT68_07560).
1,2-Diacyl-sn-glycerol => Phosphatidate. ATP + 1,2-Diacyl-sn-glycerol <=> ADP + Phosphatidate (R02240, EC 2.7.1.107). Catalysed by diacylglycerol kinase (ATP): DXT68_08795, DXT68_08980, DXT68_03075.
Digalactosyl-diacylglycerol => 1,2-Diacyl-3-beta-D-galactosyl-sn-glycerol. Digalactosyl-diacylglycerol + H2O <=> 1,2-Diacyl-3-beta-D-galactosyl-sn-glycerol + D-Galactose (R04470, EC 3.2.1.22). Catalysed by alpha-galactosidase: DXT68_16010.
1,2-Diacyl-sn-glycerol => 1,2-Diacyl-3-alpha-D-glucosyl-sn-glycerol. UDP-glucose + 1,2-Diacyl-sn-glycerol <=> UDP + 1,2-Diacyl-3-alpha-D-glucosyl-sn-glycerol (R10850, EC 2.4.1.337). Catalysed by 1,2-diacylglycerol 3-alpha-glucosyltransferase: DXT68_08870, DXT68_15565.
Glycerone => Glycerone phosphate. Phosphoenolpyruvate + Glycerone <=> Pyruvate + Glycerone phosphate (R01012, EC 2.7.1.121). Catalysed by phosphoenolpyruvate---glycerone phosphotransferase subunit DhaK: DXT68_04975; phosphoenolpyruvate---glycerone phosphotransferase subunit DhaL: dhaL (DXT68_04980).
D-Glyceraldehyde <=> D-Glycerate. D-Glyceraldehyde + NAD+ + H2O <=> D-Glycerate + NADH + H+ (R01752, EC 1.2.1.3). Catalysed by aldehyde dehydrogenase (NAD+): DXT68_10170.
D-Glycerate => 2-Phospho-D-glycerate. D-Glycerate + ATP <=> 2-Phospho-D-glycerate + ADP (R08572, EC 2.7.1.165). Catalysed by glycerate 2-kinase: DXT68_14500.
Glycerol <=> D-Glyceraldehyde. Glycerol + NADP+ <=> D-Glyceraldehyde + NADPH + H+ (R01041, EC 1.1.1.2). Catalysed by alcohol dehydrogenase (NADP+): DXT68_02430.

Name of this pathway: Glycerolipid metabolism - Microbacterium foliorum
KEGG pathway mfol00561
Class: Metabolism > Lipid metabolism
